Protein lipoylation via endogenous pathway in Clostridium argentinense CDC 2741

Class: Protein modification. Proteins placed by automatic annotation (unreviewed entries).

Sub-pathway: protein N(6)-(lipoyl)lysine from octanoyl-[acyl-carrier-protein]
Step 2 of 2: lipoyl synthase (EC 2.8.1.8). Genes: lipA (U732_3923, A0A0C1U606)
  [[Fe-S] cluster scaffold protein carrying a second [4Fe-4S](2+) cluster] + N(6)-octanoyl-L-lysyl-[protein] + 2 oxidized [2Fe-2S]-[ferredoxin] + 2 S-adenosyl-L-methionine + 4 H(+) = [[Fe-S] cluster scaffold protein] + N(6)-[(R)-dihydrolipoyl]-L-lysyl-[protein] + 4 Fe(3+) + 2 hydrogen sulfide + 2 5'-deoxyadenosine + 2 L-methionine + 2 reduced [2Fe-2S]-[ferredoxin] [RHEA:16585]
